A KEGG organism pathway
Organism: Candidatus Saccharibacteria bacterium RAAC3_TM7_1 (Prokaryotes > Bacteria > Bacteria incertae sedis > unclassified Saccharibacteria)
Genes are placed on KEGG's reference pathway by orthology. The organism may not use every step.

Reactions:
* meso-2,6-Diaminoheptanedioate => UDP-N-acetylmuramoyl-L-alanyl-gamma-D-glutamyl-meso-2,6-diaminopimelate. ATP + UDP-N-acetylmuramoyl-L-alanyl-D-glutamate + meso-2,6-Diaminoheptanedioate <=> ADP + Orthophosphate + UDP-N-acetylmuramoyl-L-alanyl-gamma-D-glutamyl-meso-2,6-diaminopimelate (R02788, EC 6.3.2.13). Catalysed by UDP-N-acetylmuramoyl-L-alanyl-D-glutamate--2,6-diaminopimelate ligase: murE (RAAC3_TM7C01G0348), RAAC3_TM7C01G0350.
* UDP-N-acetylmuramoyl-L-alanyl-gamma-D-glutamyl-meso-2,6-diaminopimelate => UDP-N-acetylmuramoyl-L-alanyl-D-glutamyl-6-carboxy-L-lysyl-D-alanyl-D-alanine. ATP + UDP-N-acetylmuramoyl-L-alanyl-gamma-D-glutamyl-meso-2,6-diaminopimelate + D-Alanyl-D-alanine <=> ADP + Orthophosphate + UDP-N-acetylmuramoyl-L-alanyl-D-glutamyl-6-carboxy-L-lysyl-D-alanyl-D-alanine (R04617, EC 6.3.2.10). Catalysed by UDP-N-acetylmuramoyl-tripeptide--D-alanyl-D-alanine ligase: RAAC3_TM7C01G0943.

This pathway is Lysine biosynthesis - Candidatus Saccharibacteria bacterium RAAC3_TM7_1.
KEGG pathway sbe00300
Class: Metabolism > Amino acid metabolism
